One subsystem of KBase model GCF_000196655.1, a genome-scale metabolic model of Methanohalobium evestigatum Z-7303: 5 reactions and 2 genes.
The model file names no subsystems; reactions are grouped by the subsystem or pathway that their identifiers have in BiGG, VMH, KEGG or MetaCyc, so a group may be only a fragment of its pathway.

1. ATP:4-amino-5-hydroxymethyl-2-methylpyrimidine 5-phosphotransferase, EC 2.7.1.49
   ATP + Toxopyrimidine <=> ADP + H+ + 4-Amino-5-phosphomethyl-2-methylpyrimidine  (cytosol)
   Genes: thiD

2. ATP:4-amino-2-methyl-5-phosphomethylpyrimidine phosphotransferase, EC 2.7.4.7
   ATP + H+ + 4-Amino-5-phosphomethyl-2-methylpyrimidine <=> ADP + 4-Amino-2-methyl-5-diphosphomethylpyrimidine  (cytosol)
   Genes: thiD

3. 2-methyl-4-amino-5-hydroxymethylpyrimidine-diphosphate:4-methyl-5-(2-phosphoethyl)-thiazole 2-methyl-4-aminopyridine-5-methenyltransferase, EC 2.5.1.3
   4-Methyl-5--2-phosphoethyl-thiazole + 4-Amino-2-methyl-5-diphosphomethylpyrimidine <=> PPi + Thiamine phosphate  (cytosol)
   Genes: thiD

4. ATP:thiamin-phosphate phosphotransferase, EC 2.7.4.16
   ATP + H+ + Thiamine phosphate <=> ADP + TPP  (cytosol)
   Genes: thiL

5. 1-Deoxy-D-xylulose-5-phosphate pyruvate-lyase (carboxylating), EC 2.2.1.7
   Pyruvate + H+ + Glyceraldehyde3-phosphate => CO2 + 1-deoxy-D-xylulose5-phosphate  (cytosol)

Subsystem: Thiamine metabolism